Pathway: Propanoate metabolism - Tatumella sp. TA1
KEGG pathway tatu00640
Organism: Tatumella sp. TA1 (Prokaryotes > Bacteria > Enterobacteria > Tatumella)
Derived from the reference map by orthology, which does not show that the pathway is active here.
Only part of this genome's gene assignments is listed here.
Class: Metabolism > Carbohydrate metabolism

[Reactions]
  3-Oxopropanoate => Acetyl-CoA. 3-Oxopropanoate + CoA + NAD+ <=> Acetyl-CoA + CO2 + NADH + H+ (R00705, EC 1.2.1.18, 1.2.1.27). Catalysed by malonate-semialdehyde dehydrogenase (acetylating) / methylmalonate-semialdehyde dehydrogenase: mmsA (EFZ10_13745).
  3-Oxopropanoate => Acetyl-CoA. 3-Oxopropanoate + CoA + NADP+ <=> Acetyl-CoA + CO2 + NADPH + H+ (R00706, EC 1.2.1.18). Catalysed by malonate-semialdehyde dehydrogenase (acetylating) / methylmalonate-semialdehyde dehydrogenase: mmsA.
  (Z)-But-2-ene-1,2,3-tricarboxylate <=> (2S,3R)-3-Hydroxybutane-1,2,3-tricarboxylate. (2S,3R)-3-Hydroxybutane-1,2,3-tricarboxylate <=> (Z)-But-2-ene-1,2,3-tricarboxylate + H2O (R04425, EC 4.2.1.99). Catalysed by aconitate hydratase 2 / 2-methylisocitrate dehydratase: acnB (EFZ10_11760).
  Propanoyl-CoA <=> Propionyladenylate. Propionyladenylate + CoA <=> AMP + Propanoyl-CoA (R00926, EC 6.2.1.1). Catalysed by acetyl-CoA synthetase: acs (EFZ10_01935).
  Propionyladenylate <=> Propanoate. ATP + Propanoate <=> Diphosphate + Propionyladenylate (R01354, EC 6.2.1.1). Catalysed by acetyl-CoA synthetase: acs.
  Enzyme N6-(dihydrolipoyl)lysine => Enzyme N6-(lipoyl)lysine. Enzyme N6-(dihydrolipoyl)lysine + NAD+ <=> Enzyme N6-(lipoyl)lysine + NADH + H+ (R07618, EC 1.8.1.4). Catalysed by dihydrolipoyl dehydrogenase: lpdA (EFZ10_11765).
  beta-Alanine <=> 3-Oxopropanoate. beta-Alanine + 2-Oxoglutarate <=> 3-Oxopropanoate + L-Glutamate (R00908, EC 2.6.1.19). Catalysed by 4-aminobutyrate aminotransferase: gabT (EFZ10_02580).
  Acetyl-CoA => Malonyl-CoA. ATP + Acetyl-CoA + HCO3- <=> ADP + Orthophosphate + Malonyl-CoA (R00742, EC 6.4.1.2). Catalysed by acetyl-CoA carboxylase, biotin carboxylase subunit: accC (EFZ10_01155); acetyl-CoA carboxylase carboxyl transferase subunit beta: accD (EFZ10_09580).
  (S)-Methylmalonate semialdehyde => Propanoyl-CoA. (S)-Methylmalonate semialdehyde + CoA + NAD+ <=> Propanoyl-CoA + CO2 + NADH + H+ (R00935, EC 1.2.1.27). Catalysed by malonate-semialdehyde dehydrogenase (acetylating) / methylmalonate-semialdehyde dehydrogenase: mmsA.
  Succinate <=> Succinyl-CoA. ATP + Succinate + CoA <=> ADP + Orthophosphate + Succinyl-CoA (R00405, EC 6.2.1.5). Catalysed by succinyl-CoA synthetase alpha subunit: sucD (EFZ10_04615).
